Protein lipoylation via endogenous pathway in Mycolicibacterium hippocampi

Class: Protein modification. Proteins placed by automatic annotation (unreviewed entries).

Sub-pathway: protein N(6)-(lipoyl)lysine from octanoyl-[acyl-carrier-protein]
Step 1 of 2: lipoyl(octanoyl) transferase (EC 2.3.1.181). Genes: lipB (MHIP_43620, A0A7I9ZSQ1), lipB (HLY00_1727, A0A850PN57)
  octanoyl-[ACP] + L-lysyl-[protein] = N(6)-octanoyl-L-lysyl-[protein] + holo-[ACP] + H(+) [RHEA:17665]
Step 2 of 2: lipoyl synthase (EC 2.8.1.8). Genes: lipA_1 (MHIP_02750, A0A7I9ZFI9), lipA_2 (MHIP_43630, A0A7I9ZS63), lipA (HLY00_1726, A0A850PMA6)
  [[Fe-S] cluster scaffold protein carrying a second [4Fe-4S](2+) cluster] + N(6)-octanoyl-L-lysyl-[protein] + 2 oxidized [2Fe-2S]-[ferredoxin] + 2 S-adenosyl-L-methionine + 4 H(+) = [[Fe-S] cluster scaffold protein] + N(6)-[(R)-dihydrolipoyl]-L-lysyl-[protein] + 4 Fe(3+) + 2 hydrogen sulfide + 2 5'-deoxyadenosine + 2 L-methionine + 2 reduced [2Fe-2S]-[ferredoxin] [RHEA:16585]
